Organism: Acer truncatum
Source: MapMan bin assignment (PLAZA 5.0)

Genes assigned to this bin (1):
- Atru.chr7.1736

MapMan bin: Photosynthesis > photophosphorylation > photosystem I > LHC-I complex > component LHCa6
Identifier: 1.1.4.1.6
Parent bin: Photosynthesis > photophosphorylation > photosystem I > LHC-I complex
